Organism: Propionibacterium freudenreichii subsp. shermanii CIRM-BIA1. Proteins placed by automatic annotation (unreviewed entries).

Sub-pathway: NH(3) and pyruvate from L-alanine
Step 1 of 1: alanine dehydrogenase (EC 1.4.1.1). Genes: ald (PFREUD_00370, D7GHG5)
  L-alanine + NAD(+) + H2O = pyruvate + NH4(+) + NADH + H(+) [RHEA:18405]

Pathway: L-alanine degradation via dehydrogenase pathway (amino-acid degradation) in Propionibacterium freudenreichii subsp. shermanii CIRM-BIA1.
